L-histidine biosynthesis in Epidermidibacterium keratini

Class: Amino-acid biosynthesis. Proteins placed by automatic annotation (unreviewed entries).

Sub-pathway: L-histidine from 5-phospho-alpha-D-ribose 1-diphosphate
Step 1 of 9: ATP phosphoribosyltransferase (EC 2.4.2.17). Genes: hisG (EK0264_00930, A0A7L4YJB1)
  1-(5-phospho-beta-D-ribosyl)-ATP + diphosphate = 5-phospho-alpha-D-ribose 1-diphosphate + ATP [RHEA:18473]
Step 2 of 9: phosphoribosyl-ATP diphosphatase (EC 3.6.1.31). Genes: EK0264_00935 (A0A7L4YJG6)
  1-(5-phospho-beta-D-ribosyl)-ATP + H2O = 1-(5-phospho-beta-D-ribosyl)-5'-AMP + diphosphate + H(+) [RHEA:22828]
Step 3 of 9: phosphoribosyl-AMP cyclohydrolase (EC 3.5.4.19); phosphoribosyl-ATP diphosphatase (EC 3.6.1.31). Genes: hisI (EK0264_01590, A0A7L4YIT9)
  1-(5-phospho-beta-D-ribosyl)-5'-AMP + H2O = 1-(5-phospho-beta-D-ribosyl)-5-[(5-phospho-beta-D-ribosylamino)methylideneamino]imidazole-4-carboxamide [RHEA:20049]
  1-(5-phospho-beta-D-ribosyl)-ATP + H2O = 1-(5-phospho-beta-D-ribosyl)-5'-AMP + diphosphate + H(+) [RHEA:22828]
Step 4 of 9: 1-(5-phosphoribosyl)-5-[(5-phosphoribosylamino)methylideneamino]imidazole-4-carboxamide isomerase (EC 5.3.1.16). Genes: priA (EK0264_01625, A0A7L4YIB7)
  1-(5-phospho-beta-D-ribosyl)-5-[(5-phospho-beta-D-ribosylamino)methylideneamino]imidazole-4-carboxamide = 5-[(5-phospho-1-deoxy-D-ribulos-1-ylimino)methylamino]-1-(5-phospho-beta-D-ribosyl)imidazole-4-carboxamide [RHEA:15469]
Step 5 of 9: imidazole glycerol-phosphate synthase (EC 4.3.2.10). Genes: hisF (EK0264_01620, A0A7L4YHY1)
  5-[(5-phospho-1-deoxy-D-ribulos-1-ylimino)methylamino]-1-(5-phospho-beta-D-ribosyl)imidazole-4-carboxamide + L-glutamine = D-erythro-1-(imidazol-4-yl)glycerol 3-phosphate + 5-amino-1-(5-phospho-beta-D-ribosyl)imidazole-4-carboxamide + L-glutamate + H(+) [RHEA:24793]
Step 5 of 9: imidazole glycerol-phosphate synthase (EC 4.3.2.10); glutaminase (EC 3.5.1.2). Genes: hisH (EK0264_01630, A0A7L4YKP4)
  5-[(5-phospho-1-deoxy-D-ribulos-1-ylimino)methylamino]-1-(5-phospho-beta-D-ribosyl)imidazole-4-carboxamide + L-glutamine = D-erythro-1-(imidazol-4-yl)glycerol 3-phosphate + 5-amino-1-(5-phospho-beta-D-ribosyl)imidazole-4-carboxamide + L-glutamate + H(+) [RHEA:24793]
  L-glutamine + H2O = L-glutamate + NH4(+) [RHEA:15889]
Step 6 of 9: imidazoleglycerol-phosphate dehydratase (EC 4.2.1.19). Genes: hisB (EK0264_01640, A0A7L4YJZ2)
  D-erythro-1-(imidazol-4-yl)glycerol 3-phosphate = 3-(imidazol-4-yl)-2-oxopropyl phosphate + H2O [RHEA:11040]
Step 7 of 9: histidinol-phosphate transaminase (EC 2.6.1.9). Genes: hisC (EK0264_01650, A0A7L4YHZ6)
  L-histidinol phosphate + 2-oxoglutarate = 3-(imidazol-4-yl)-2-oxopropyl phosphate + L-glutamate [RHEA:23744]
Step 8 of 9: histidinol-phosphatase (EC 3.1.3.15). Genes: hisN (EK0264_16080, A0A7L4YRJ0)
  L-histidinol phosphate + H2O = L-histidinol + phosphate [RHEA:14465]
Step 9 of 9: histidinol dehydrogenase (EC 1.1.1.23). Genes: hisD (EK0264_01655, A0A7L4YT41)
  L-histidinol + 2 NAD(+) + H2O = L-histidine + 2 NADH + 3 H(+) [RHEA:20641]
